Organism: Thelazia callipaeda. Proteins placed by automatic annotation (unreviewed entries).

Sub-pathway: deamido-NAD(+) from nicotinate D-ribonucleotide
Step 1 of 1: nicotinate-nucleotide adenylyltransferase (EC 2.7.7.18); nicotinamide-nucleotide adenylyltransferase (EC 2.7.7.1). Genes: TCLT_LOCUS8000 (A0A0N5D4V0)
  nicotinate beta-D-ribonucleotide + ATP + H(+) = deamido-NAD(+) + diphosphate [RHEA:22860]
  beta-nicotinamide D-ribonucleotide + ATP + H(+) = diphosphate + NAD(+) [RHEA:21360]

Sub-pathway: nicotinamide D-ribonucleotide from 5-phospho-alpha-D-ribose 1-diphosphate and nicotinamide
Step 1 of 1: nicotinamide phosphoribosyltransferase (EC 2.4.2.12). Genes: TCLT_LOCUS394 (A0A0N5CK15)
  beta-nicotinamide D-ribonucleotide + diphosphate = 5-phospho-alpha-D-ribose 1-diphosphate + nicotinamide + H(+) [RHEA:16149]

Sub-pathway: quinolinate from L-kynurenine
Step 2 of 3: kynureninase (EC 3.7.1.3). Genes: TCLT_LOCUS5909 (A0A158RBX7)
  3-hydroxy-L-kynurenine + H2O = 3-hydroxyanthranilate + L-alanine + H(+) [RHEA:25143]
  L-kynurenine + H2O = anthranilate + L-alanine + H(+) [RHEA:16813]

Not placed at a step:
Other members. Genes: TCLT_LOCUS5716 (A0A0N5CZ27)

Pathway: NAD(+) biosynthesis (cofactor biosynthesis) in Thelazia callipaeda.
